A KEGG organism pathway
Organism: Cronobacter dublinensis (Prokaryotes > Bacteria > Enterobacteria > Cronobacter)
Projected from a reference pathway through KEGG orthologs, so not all of it need apply to this organism.

Genes:
  lacZ (AFK67_04475): beta-D-galactosidase [K01190; EC 3.2.1.23]
  AFK67_06175: beta-N-acetylhexosaminidase [K12373; EC 3.2.1.52]
  AFK67_09970: glycoside hydrolase [K01192; EC 3.2.1.25]

This pathway is Other glycan degradation - Cronobacter dublinensis.
KEGG pathway cdm00511
Class: Metabolism > Glycan biosynthesis and metabolism
